Organism: Microvirga brassicacearum. Proteins placed by automatic annotation (unreviewed entries).

Member: preQ1 synthase (EC 1.7.1.13). Genes: queF (FEZ63_14675, A0A5N3P9B9)
  7-aminomethyl-7-carbaguanine + 2 NADP(+) = 7-cyano-7-carbaguanine + 2 NADPH + 3 H(+) [RHEA:13409]
Member: tRNA-guanosine(34) preQ1 transglycosylase (EC 2.4.2.29). Genes: tgt (FEZ63_17440, A0A5N3P7T3)
  7-aminomethyl-7-carbaguanine + guanosine(34) in tRNA = 7-aminomethyl-7-carbaguanosine(34) in tRNA + guanine [RHEA:24104]
Member: S-adenosylmethionine:tRNA ribosyltransferase-isomerase (EC 2.4.99.17). Genes: queA (FEZ63_17435, A0A5N3P7U9)
  7-aminomethyl-7-carbaguanosine(34) in tRNA + S-adenosyl-L-methionine = epoxyqueuosine(34) in tRNA + adenine + L-methionine + 2 H(+) [RHEA:32155]
Member: epoxyqueuosine reductase (EC 1.17.99.6). Genes: queG (FEZ63_09600, A0A5N3PDG4)
  epoxyqueuosine(34) in tRNA + AH2 = queuosine(34) in tRNA + A + H2O [RHEA:32159]

Pathway: tRNA-queuosine biosynthesis (trna modification) in Microvirga brassicacearum.
